Organism: Crassostrea virginica. Proteins placed by automatic annotation (unreviewed entries).

Sub-pathway: 7,8-dihydroneopterin triphosphate from GTP
Step 1 of 1: GTP cyclohydrolase I (EC 3.5.4.16). Genes: LOC111127871 (A0A8B8DM83)
  GTP + H2O = 7,8-dihydroneopterin 3'-triphosphate + formate + H(+) [RHEA:17473]

Pathway: 7,8-dihydroneopterin triphosphate biosynthesis (cofactor biosynthesis) in Crassostrea virginica.
